# Purine metabolism - Thermovibrio ammonificans
KEGG pathway tam00230
Organism: Thermovibrio ammonificans (Prokaryotes > Bacteria > Aquificota > Thermovibrio)
Projected from a reference pathway through KEGG orthologs, so not all of it need apply to this organism.
Class: Metabolism > Nucleotide metabolism

[Guanine ribonucleotide biosynthesis, IMP => GDP,GTP (module M00050, complete in this genome)]
1) IMP => Xanthosine 5'-phosphate. IMP + NAD+ + H2O <=> Xanthosine 5'-phosphate + NADH + H+ (R01130, EC 1.1.1.205). Catalysed by IMP dehydrogenase: Theam_0145.
2) Xanthosine 5'-phosphate => GMP. ATP + Xanthosine 5'-phosphate + Ammonia <=> AMP + Diphosphate + GMP (R01230, EC 6.3.5.2). Catalysed by GMP synthase (glutamine-hydrolysing): Theam_0171. Alternatively: ATP + Xanthosine 5'-phosphate + L-Glutamine + H2O <=> AMP + Diphosphate + GMP + L-Glutamate (R01231, EC 6.3.5.2). Catalysed by GMP synthase (glutamine-hydrolysing): Theam_0171.
3) GMP <=> GDP. ATP + GMP <=> ADP + GDP (R00332, EC 2.7.4.8). Catalysed by guanylate kinase: Theam_1402.
4) GDP <=> GTP. ATP + GDP <=> ADP + GTP (R00330, EC 2.7.4.6). Catalysed by nucleoside-diphosphate kinase: Theam_0815.

[Adenine ribonucleotide biosynthesis, IMP => ADP,ATP (module M00049, complete in this genome)]
1) IMP => N6-(1,2-Dicarboxyethyl)-AMP. GTP + IMP + L-Aspartate <=> GDP + Orthophosphate + N6-(1,2-Dicarboxyethyl)-AMP (R01135, EC 6.3.4.4). Catalysed by adenylosuccinate synthase: Theam_0179.
2) N6-(1,2-Dicarboxyethyl)-AMP => AMP. N6-(1,2-Dicarboxyethyl)-AMP <=> Fumarate + AMP (R01083, EC 4.3.2.2). Catalysed by adenylosuccinate lyase: Theam_1017.
3) AMP <=> ADP. ATP + AMP <=> 2 ADP (R00127, EC 2.7.4.3). Catalysed by adenylate kinase: Theam_0278; adenylate kinase: Theam_1568.
4) ADP <=> ATP. ATP + NDP <=> ADP + Nucleoside triphosphate (R00331, EC 2.7.4.6). Catalysed by nucleoside-diphosphate kinase: Theam_0815.

[Deoxyribonucleotide biosynthesis, ADP/GDP/CDP/UDP => dATP/dGTP/dCTP/dUTP (module M00053, complete in this genome)]
1) ADP => dADP. dADP + Thioredoxin disulfide + H2O <=> Thioredoxin + ADP (R02017, EC 1.17.4.1). Catalysed by ribonucleoside-diphosphate reductase alpha chain: Theam_1554, Theam_0985; ribonucleoside-diphosphate reductase beta chain: Theam_1552.
2) dADP <=> dATP. ATP + dADP <=> ADP + dATP (R01137, EC 2.7.4.6). Catalysed by nucleoside-diphosphate kinase: Theam_0815.
3) New starting compound: GDP => dGDP. dGDP + Thioredoxin disulfide + H2O <=> GDP + Thioredoxin (R02019, EC 1.17.4.1). Catalysed by ribonucleoside-diphosphate reductase alpha chain: Theam_1554, Theam_0985; ribonucleoside-diphosphate reductase beta chain: Theam_1552.
4) dGDP <=> dGTP. ATP + dGDP <=> ADP + dGTP (R01857, EC 2.7.4.6). Catalysed by nucleoside-diphosphate kinase: Theam_0815.
5) New starting compound: CDP => dCDP. dCDP + Thioredoxin disulfide + H2O <=> Thioredoxin + CDP (R02024, EC 1.17.4.1). Catalysed by ribonucleoside-diphosphate reductase alpha chain: Theam_1554, Theam_0985; ribonucleoside-diphosphate reductase beta chain: Theam_1552.
6) dCDP => dCTP. ATP + dCDP <=> ADP + dCTP (R02326, EC 2.7.4.6). Catalysed by nucleoside-diphosphate kinase: Theam_0815.
7) New starting compound: UDP => dUDP. dUDP + Thioredoxin disulfide + H2O <=> Thioredoxin + UDP (R02018, EC 1.17.4.1). Catalysed by ribonucleoside-diphosphate reductase alpha chain: Theam_1554, Theam_0985; ribonucleoside-diphosphate reductase beta chain: Theam_1552.
8) dUDP => dUTP. ATP + dUDP <=> ADP + dUTP (R02331, EC 2.7.4.6). Catalysed by nucleoside-diphosphate kinase: Theam_0815.

[De novo purine biosynthesis, PRPP + glutamine => IMP (module M00048, partly present)]
1) 5-Phospho-alpha-D-ribose 1-diphosphate + L-Glutamine => 5-Phosphoribosylamine. 5-Phosphoribosylamine + Diphosphate + L-Glutamate <=> L-Glutamine + 5-Phospho-alpha-D-ribose 1-diphosphate + H2O (R01072, EC 2.4.2.14). Catalysed by amidophosphoribosyltransferase: Theam_1174.
2) 5-Phosphoribosylamine => 5'-Phosphoribosylglycinamide. ATP + 5-Phosphoribosylamine + Glycine <=> ADP + Orthophosphate + 5'-Phosphoribosylglycinamide (R04144, EC 6.3.4.13). Catalysed by phosphoribosylamine---glycine ligase: Theam_0942.
3) 5'-Phosphoribosylglycinamide => 5'-Phosphoribosyl-N-formylglycinamide. 10-Formyltetrahydrofolate + 5'-Phosphoribosylglycinamide <=> Tetrahydrofolate + 5'-Phosphoribosyl-N-formylglycinamide (R04325, EC 2.1.2.2). Catalysed by phosphoribosylglycinamide formyltransferase 1: Theam_1485. Alternatively: Formate + ATP + 5'-Phosphoribosylglycinamide <=> ADP + Orthophosphate + 5'-Phosphoribosyl-N-formylglycinamide (R06974, EC 6.3.1.21). Catalysed by phosphoribosylglycinamide formyltransferase 2: Theam_1211.
4) 5'-Phosphoribosyl-N-formylglycinamide => 2-(Formamido)-N1-(5'-phosphoribosyl)acetamidine. ATP + 5'-Phosphoribosyl-N-formylglycinamide + L-Glutamine + H2O <=> ADP + Orthophosphate + 2-(Formamido)-N1-(5'-phosphoribosyl)acetamidine + L-Glutamate (R04463, EC 6.3.5.3). Catalysed by phosphoribosylformylglycinamidine synthase subunit PurS: Theam_0721; phosphoribosylformylglycinamidine synthase subunit PurQ / glutaminase: Theam_0720; phosphoribosylformylglycinamidine synthase subunit PurL: Theam_1372.
5) 2-(Formamido)-N1-(5'-phosphoribosyl)acetamidine => Aminoimidazole ribotide. ATP + 2-(Formamido)-N1-(5'-phosphoribosyl)acetamidine <=> ADP + Orthophosphate + Aminoimidazole ribotide (R04208, EC 6.3.3.1). Catalysed by phosphoribosylformylglycinamidine cyclo-ligase: Theam_1486.
6) Aminoimidazole ribotide => 5-Carboxyamino-1-(5-phospho-D-ribosyl)imidazole. Reaction R07404. No gene is listed for this step.
7) 5-Carboxyamino-1-(5-phospho-D-ribosyl)imidazole <=> 1-(5-Phospho-D-ribosyl)-5-amino-4-imidazolecarboxylate (R07405, EC 5.4.99.18). Catalysed by 5-(carboxyamino)imidazole ribonucleotide mutase: Theam_0218.
8) 1-(5-Phospho-D-ribosyl)-5-amino-4-imidazolecarboxylate <=> 1-(5'-Phosphoribosyl)-5-amino-4-(N-succinocarboxamide)-imidazole. ATP + 1-(5-Phospho-D-ribosyl)-5-amino-4-imidazolecarboxylate + L-Aspartate <=> ADP + Orthophosphate + 1-(5'-Phosphoribosyl)-5-amino-4-(N-succinocarboxamide)-imidazole (R04591, EC 6.3.2.6). Catalysed by phosphoribosylaminoimidazole-succinocarboxamide synthase: Theam_1173.
9) 1-(5'-Phosphoribosyl)-5-amino-4-(N-succinocarboxamide)-imidazole <=> 1-(5'-Phosphoribosyl)-5-amino-4-imidazolecarboxamide. 1-(5'-Phosphoribosyl)-5-amino-4-(N-succinocarboxamide)-imidazole <=> Fumarate + 1-(5'-Phosphoribosyl)-5-amino-4-imidazolecarboxamide (R04559, EC 4.3.2.2). Catalysed by adenylosuccinate lyase: Theam_1017.
10) 1-(5'-Phosphoribosyl)-5-amino-4-imidazolecarboxamide => 1-(5'-Phosphoribosyl)-5-formamido-4-imidazolecarboxamide. 10-Formyltetrahydrofolate + 1-(5'-Phosphoribosyl)-5-amino-4-imidazolecarboxamide <=> Tetrahydrofolate + 1-(5'-Phosphoribosyl)-5-formamido-4-imidazolecarboxamide (R04560, EC 2.1.2.3). Catalysed by phosphoribosylaminoimidazolecarboxamide formyltransferase / IMP cyclohydrolase: Theam_0328.
11) 1-(5'-Phosphoribosyl)-5-formamido-4-imidazolecarboxamide <=> IMP. IMP + H2O <=> 1-(5'-Phosphoribosyl)-5-formamido-4-imidazolecarboxamide (R01127, EC 3.5.4.10). Catalysed by phosphoribosylaminoimidazolecarboxamide formyltransferase / IMP cyclohydrolase: Theam_0328.

[Adenine ribonucleotide degradation, AMP => Urate (module M00958, partly present)]
1) AMP => IMP. Reaction R00181. No gene is listed for this step.
2) IMP => Inosine. IMP + H2O <=> Inosine + Orthophosphate (R01126, EC 3.1.3.5). Catalysed by 5'/3'-nucleotidase: Theam_1712.
3) From the substrate of step 1: AMP => Adenosine. AMP + H2O <=> Adenosine + Orthophosphate (R00183, EC 3.1.3.5). Catalysed by 5'/3'-nucleotidase: Theam_1712.
4) Adenosine => Inosine. Adenosine + H2O <=> Inosine + Ammonia (R01560, EC 3.5.4.4). Catalysed by purine-nucleoside/S-methyl-5'-thioadenosine phosphorylase / adenosine deaminase: Theam_0176.
5) Inosine <=> Hypoxanthine. Inosine + Orthophosphate <=> Hypoxanthine + alpha-D-Ribose 1-phosphate (R01863, EC 2.4.2.1). Catalysed by purine-nucleoside phosphorylase: Theam_0624; purine-nucleoside/S-methyl-5'-thioadenosine phosphorylase / adenosine deaminase: Theam_0176.
6) Hypoxanthine => Xanthine. Reaction R01768 or R01769. No gene is listed for this step.
7) Xanthine => Urate. Reaction R02103 or R02107. No gene is listed for this step.

[Guanine ribonucleotide degradation, GMP => Urate (module M00959, partly present)]
1) GMP => Guanosine. GMP + H2O <=> Guanosine + Orthophosphate (R01227, EC 3.1.3.5). Catalysed by 5'/3'-nucleotidase: Theam_1712.
2) Guanosine <=> Guanine. Guanosine + Orthophosphate <=> Guanine + alpha-D-Ribose 1-phosphate (R02147, EC 2.4.2.1). Catalysed by purine-nucleoside phosphorylase: Theam_0624; purine-nucleoside/S-methyl-5'-thioadenosine phosphorylase / adenosine deaminase: Theam_0176.
3) Guanine => Xanthine. Reaction R01676. No gene is listed for this step.
4) Xanthine => Urate. Reaction R02103 or R02107. No gene is listed for this step.

[Further reactions]
  D-Ribose 5-phosphate => 5-Phospho-alpha-D-ribose 1-diphosphate. ATP + D-Ribose 5-phosphate <=> AMP + 5-Phospho-alpha-D-ribose 1-diphosphate (R01049, EC 2.7.6.1). Catalysed by ribose-phosphate pyrophosphokinase: Theam_0386.
  1-(5'-Phosphoribosyl)-5-amino-4-imidazolecarboxamide <=> 5-Amino-4-imidazolecarboxyamide. 1-(5'-Phosphoribosyl)-5-amino-4-imidazolecarboxamide + Diphosphate <=> 5-Amino-4-imidazolecarboxyamide + 5-Phospho-alpha-D-ribose 1-diphosphate (R04378, EC 2.4.2.7). Catalysed by adenine phosphoribosyltransferase: Theam_0610.
  Adenine => Hypoxanthine. Adenine + H2O <=> Hypoxanthine + Ammonia (R01244, EC 3.5.4.2). Catalysed by adenine deaminase: Theam_1577.
  Hypoxanthine => IMP. IMP + Diphosphate <=> Hypoxanthine + 5-Phospho-alpha-D-ribose 1-diphosphate (R01132, EC 2.4.2.8). Catalysed by hypoxanthine phosphoribosyltransferase: Theam_1366.
  Adenine <=> Deoxyadenosine. Deoxyadenosine + Orthophosphate <=> Adenine + 2-Deoxy-D-ribose 1-phosphate (R02557, EC 2.4.2.1). Catalysed by purine-nucleoside phosphorylase: Theam_0624.
  dAMP <=> dADP. ATP + dAMP <=> ADP + dADP (R01547, EC 2.7.4.3). Catalysed by adenylate kinase: Theam_0278; adenylate kinase: Theam_1568.
  dAMP <=> Deoxyadenosine. dAMP + H2O <=> Deoxyadenosine + Orthophosphate (R02088, EC 3.1.3.5). Catalysed by 5'/3'-nucleotidase: Theam_1712.
  Deoxyinosine <=> Hypoxanthine. Deoxyinosine + Orthophosphate <=> Hypoxanthine + 2-Deoxy-D-ribose 1-phosphate (R02748, EC 2.4.2.1). Catalysed by purine-nucleoside phosphorylase: Theam_0624.
  AMP <=> Adenine. AMP + Diphosphate <=> Adenine + 5-Phospho-alpha-D-ribose 1-diphosphate (R00190, EC 2.4.2.7). Catalysed by adenine phosphoribosyltransferase: Theam_0610.
  Inosine <=> IMP. ATP + Inosine <=> ADP + IMP (R01131, EC 2.7.1.73). Catalysed by nucleoside kinase: Theam_1686.
  Adenosine <=> Adenine. Adenosine + Orthophosphate <=> Adenine + alpha-D-Ribose 1-phosphate (R01561, EC 2.4.2.1). Catalysed by purine-nucleoside phosphorylase: Theam_0624; purine-nucleoside/S-methyl-5'-thioadenosine phosphorylase / adenosine deaminase: Theam_0176.
  Xanthine => Xanthosine 5'-phosphate. Xanthosine 5'-phosphate + Diphosphate <=> Xanthine + 5-Phospho-alpha-D-ribose 1-diphosphate (R02142, EC 2.4.2.8). Catalysed by hypoxanthine phosphoribosyltransferase: Theam_1366.
  Xanthosine 5'-phosphate => Xanthosine. Xanthosine 5'-phosphate + H2O <=> Xanthosine + Orthophosphate (R02719, EC 3.1.3.5). Catalysed by 5'/3'-nucleotidase: Theam_1712.
  Xanthosine <=> Xanthine. Xanthosine + Orthophosphate <=> Xanthine + alpha-D-Ribose 1-phosphate (R02297, EC 2.4.2.1). Catalysed by purine-nucleoside phosphorylase: Theam_0624.
  ADP => P1,P4-Bis(5'-adenosyl)tetraphosphate. ADP + ATP <=> Orthophosphate + P1,P4-Bis(5'-adenosyl)tetraphosphate (R00126, EC 2.7.7.53). Catalysed by ATP adenylyltransferase: Theam_0948.
  ATP => ADP. ATP + H2O <=> ADP + Orthophosphate (R00086, EC 3.6.1.15). Catalysed by nucleoside-triphosphatase: Theam_0620.
  ATP => AMP. ATP + H2O <=> AMP + Diphosphate (R00087, EC 3.6.1.9). Catalysed by nucleoside triphosphate diphosphatase: Theam_1519.
  GMP <=> Guanosine. ATP + Guanosine <=> ADP + GMP (R01228, EC 2.7.1.73). Catalysed by nucleoside kinase: Theam_1686.
  Guanine => GMP. GMP + Diphosphate <=> Guanine + 5-Phospho-alpha-D-ribose 1-diphosphate (R01229, EC 2.4.2.8). Catalysed by hypoxanthine phosphoribosyltransferase: Theam_1366.
  dGTP => dGMP. dGTP + H2O <=> dGMP + Diphosphate (R01855, EC 3.6.1.-). Catalysed by XTP/dITP diphosphohydrolase: Theam_0132.
  dGMP <=> Deoxyguanosine. dGMP + H2O <=> Deoxyguanosine + Orthophosphate (R01968, EC 3.1.3.5). Catalysed by 5'/3'-nucleotidase: Theam_1712.
  dGMP <=> dGDP. ATP + dGMP <=> ADP + dGDP (R02090, EC 2.7.4.8). Catalysed by guanylate kinase: Theam_1402.
  N6-Succino-2-amino-2'-deoxyadenylate => dZMP. N6-Succino-2-amino-2'-deoxyadenylate <=> dZMP + Fumarate (R12851, EC 4.3.2.2). Catalysed by adenylosuccinate lyase: Theam_1017.
  dZMP => dZDP. dZMP + ATP <=> dZDP + ADP (R12852, EC 2.7.4.8). Catalysed by guanylate kinase: Theam_1402.
  dZDP => dZTP. dZDP + ATP <=> dZTP + ADP (R12853, EC 2.7.4.6). Catalysed by nucleoside-diphosphate kinase: Theam_0815.
  Deoxyguanosine <=> Guanine. Deoxyguanosine + Orthophosphate <=> Guanine + 2-Deoxy-D-ribose 1-phosphate (R01969, EC 2.4.2.1). Catalysed by purine-nucleoside phosphorylase: Theam_0624.
  GTP => GMP. GTP + H2O <=> GMP + Diphosphate (R00426, EC 3.6.1.9). Catalysed by nucleoside triphosphate diphosphatase: Theam_1519.
  GTP => Guanosine 3'-diphosphate 5'-triphosphate. ATP + GTP <=> AMP + Guanosine 3'-diphosphate 5'-triphosphate (R00429, EC 2.7.6.5). Catalysed by GTP diphosphokinase / guanosine-3',5'-bis(diphosphate) 3'-diphosphatase: Theam_0135.
  Guanosine 3'-diphosphate 5'-triphosphate <=> Guanosine 3',5'-bis(diphosphate). Guanosine 3'-diphosphate 5'-triphosphate + H2O <=> Guanosine 3',5'-bis(diphosphate) + Orthophosphate (R03409, EC 3.6.1.11, 3.6.1.40). Catalysed by exopolyphosphatase / guanosine-5'-triphosphate,3'-diphosphate pyrophosphatase: Theam_1320, Theam_0449.
  Guanosine 3',5'-bis(diphosphate) <=> GDP. Guanosine 3',5'-bis(diphosphate) + H2O <=> GDP + Diphosphate (R00336, EC 3.1.7.2). Catalysed by GTP diphosphokinase / guanosine-3',5'-bis(diphosphate) 3'-diphosphatase: Theam_0135.
  IDP <=> ITP. ATP + IDP <=> ADP + ITP (R00722, EC 2.7.4.6). Catalysed by nucleoside-diphosphate kinase: Theam_0815.
  ITP => IMP. ITP + H2O <=> IMP + Diphosphate (R00720, EC 3.6.1.66). Catalysed by XTP/dITP diphosphohydrolase: Theam_0132; nucleoside triphosphate diphosphatase: Theam_1519.
  XTP => Xanthosine 5'-phosphate. XTP + H2O <=> Xanthosine 5'-phosphate + Diphosphate (R02720, EC 3.6.1.66). Catalysed by XTP/dITP diphosphohydrolase: Theam_0132.
  dIDP <=> dITP. ATP + dIDP <=> ADP + dITP (R03530, EC 2.7.4.6). Catalysed by nucleoside-diphosphate kinase: Theam_0815.
  dITP => 2'-Deoxyinosine 5'-phosphate. dITP + H2O <=> 2'-Deoxyinosine 5'-phosphate + Diphosphate (R03531, EC 3.6.1.66). Catalysed by XTP/dITP diphosphohydrolase: Theam_0132.
  2',3'-Cyclic AMP => 3'-AMP. 2',3'-Cyclic AMP + H2O <=> 3'-AMP (R03537, EC 3.1.4.16). Catalysed by 2',3'-cyclic-nucleotide 2'-phosphodiesterase: Theam_1260.
  3'-AMP => Adenosine. 3'-AMP + H2O <=> Adenosine + Orthophosphate (R01562, EC 3.1.3.6). Catalysed by 5'/3'-nucleotidase: Theam_1712.
  2',3'-Cyclic GMP => Guanosine 3'-phosphate. 2',3'-Cyclic GMP + H2O <=> Guanosine 3'-phosphate (R05135, EC 3.1.4.16). Catalysed by 2',3'-cyclic-nucleotide 2'-phosphodiesterase: Theam_1260.
  Guanosine 3'-phosphate => Guanosine. Guanosine 3'-phosphate + H2O <=> Guanosine + Orthophosphate (R02148, EC 3.1.3.6). Catalysed by 5'/3'-nucleotidase: Theam_1712.
  Sulfate => Adenylyl sulfate. ATP + Sulfate <=> Diphosphate + Adenylyl sulfate (R00529, EC 2.7.7.4). Catalysed by sulfate adenylyltransferase: Theam_0666.
  Adenylyl sulfate => 3'-Phosphoadenylyl sulfate. ATP + Adenylyl sulfate <=> ADP + 3'-Phosphoadenylyl sulfate (R00509, EC 2.7.1.25). Catalysed by adenylylsulfate kinase: Theam_0665.
  Adenylyl sulfate => P1,P4-Bis(5'-adenosyl)tetraphosphate. Adenylyl sulfate + ATP <=> Sulfate + P1,P4-Bis(5'-adenosyl)tetraphosphate (R01618, EC 2.7.7.53). Catalysed by ATP adenylyltransferase: Theam_0948.

[Modules complete in this genome]
  Adenine ribonucleotide biosynthesis, IMP => ADP,ATP (M00049)
  Guanine ribonucleotide biosynthesis, IMP => GDP,GTP (M00050)
  Deoxyribonucleotide biosynthesis, ADP/GDP/CDP/UDP => dATP/dGTP/dCTP/dUTP (M00053)
  PRPP biosynthesis, ribose-5P => PRPP (M00005)
